# rxfp2b
Organism: Danio rerio

Ligands in cell-cell communication lists:
- insl3: listed by CellChatDB; RLN signalling; secreted signaling; KEGG: mmu04080
- insl5a: listed by CellChatDB; RLN signalling; secreted signaling; KEGG: mmu04080
- insl5b: listed by CellChatDB; RLN signalling; secreted signaling; KEGG: mmu04080
- rln3a: listed by CellChatDB; RLN signalling; secreted signaling; KEGG: mmu04080
- rln3b: listed by CellChatDB; RLN signalling; secreted signaling; KEGG: mmu04080